Carbamoyl phosphate degradation in Alkaliphilus peptidifermentans DSM 18978

Class: Metabolic intermediate metabolism. Proteins placed by automatic annotation (unreviewed entries).

Sub-pathway: CO(2) and NH(3) from carbamoyl phosphate
Step 1 of 1: carbamate kinase (EC 2.7.2.2). Genes: SAMN03080606_03511 (A0A1G5KHT4)
  hydrogencarbonate + NH4(+) + ATP = carbamoyl phosphate + ADP + H2O + H(+) [RHEA:10152]
